One subsystem of EMBL GEMs Methylibium petroleiphilum PM1, a genome-scale metabolic model of Methylibium petroleiphilum PM1: 5 reactions and 3 genes.
The model file names no subsystems; reactions are grouped by the subsystem or pathway that their identifiers have in BiGG, VMH, KEGG or MetaCyc, so a group may be only a fragment of its pathway.

reaction | equation | compartment | EC | gene rule | PMID
Nicotinate-mononucleotide adenylyltransferase | ATP + Deamino-NAD+ + L-Glutamine + H2O => AMP + L-Glutamate + H+ + NAD+ + Diphosphate | cytosol | 6.3.5.1 | WP_041930092.1 | -
Nicotinamide ribonucleotide phosphohydrolase | H2O + NMN => Phosphate + N Ribosylnicotinamide C11H15N2O5 | cytosol | 3.1.3.5 | WP_011830020.1 or WP_011830717.1 | -
Nucleotide phosphatase | H+ + Nicotinate + Alpha-D-Ribose 1-phosphate => Phosphate + Nicotinate D-ribonucleoside | cytosol | 2.4.2.1 | - | -
Nicotinate D-ribonucleotide synthase (ATP) | ATP + Nicotinate D-ribonucleoside => ADP + H+ + Nicotinate D-ribonucleotide | cytosol | 2.7.1.173 | WP_011830020.1 or WP_011830717.1 | -
5'-nucleotidase | H2O + Nicotinate D-ribonucleotide => Phosphate + Nicotinate D-ribonucleoside | cytosol | 3.1.3.5 | WP_011830020.1 | -

Subsystem: NAD Metabolism